# Chromatin organisation > post-translational histone modification > PRC1 bifunctional histone ubiquitination and methylation reader complex > core components > modification reader component LHP1

Organism: Sequoiadendron giganteum
Source: MapMan bin assignment (PLAZA 5.0)

Genes assigned to this bin (2):
- SEGI_28532
- SEGI_39270

Identifier: 12.3.6.1.4
Parent bin: Chromatin organisation > post-translational histone modification > PRC1 bifunctional histone ubiquitination and methylation reader complex > core components
